Pathway: Pinene, camphor and geraniol degradation - Streptomyces marincola
KEGG pathway smao00907
Organism: Streptomyces marincola (Prokaryotes > Bacteria > Actinomycetota > Streptomyces)
Derived from the reference map by orthology, which does not show that the pathway is active here.
Class: Metabolism > Metabolism of terpenoids and polyketides

Reactions:
  3-Hydroxy-3-(4-methylpent-3-en-1-yl)glutaryl-CoA => 7-Methyl-3-oxo-6-octenoyl-CoA. 3-Hydroxy-3-(4-methylpent-3-en-1-yl)glutaryl-CoA <=> 7-Methyl-3-oxo-6-octenoyl-CoA + Acetate (R08090, EC 4.1.3.4). Catalysed by hydroxymethylglutaryl-CoA lyase: CAG99_07405.
  7-Methyl-3-oxo-6-octenoyl-CoA => 5-Methylhex-4-enoyl-CoA. 7-Methyl-3-oxo-6-octenoyl-CoA + CoA <=> 5-Methylhex-4-enoyl-CoA + Acetyl-CoA (R08091, EC 2.3.1.16). Catalysed by acetyl-CoA acyltransferase: CAG99_03595.
  (2E)-5-Methylhexa-2,4-dienoyl-CoA => 3-Hydroxy-5-methylhex-4-enoyl-CoA. (2E)-5-Methylhexa-2,4-dienoyl-CoA + H2O <=> 3-Hydroxy-5-methylhex-4-enoyl-CoA (R08093, EC 4.2.1.17). Catalysed by 3-hydroxyacyl-CoA dehydrogenase / enoyl-CoA hydratase / 3-hydroxybutyryl-CoA epimerase: CAG99_01655.
  3-Hydroxy-5-methylhex-4-enoyl-CoA => 5-Methyl-3-oxo-4-hexenoyl-CoA. 3-Hydroxy-5-methylhex-4-enoyl-CoA + NAD+ <=> 5-Methyl-3-oxo-4-hexenoyl-CoA + NADH + H+ (R08094, EC 1.1.1.35). Catalysed by 3-hydroxyacyl-CoA dehydrogenase / enoyl-CoA hydratase / 3-hydroxybutyryl-CoA epimerase: CAG99_01655.
  5-Methyl-3-oxo-4-hexenoyl-CoA => 3-Methylcrotonyl-CoA. 5-Methyl-3-oxo-4-hexenoyl-CoA + CoA <=> 3-Methylcrotonyl-CoA + Acetyl-CoA (R08095, EC 2.3.1.16). Catalysed by acetyl-CoA acyltransferase: CAG99_03595.
  cis-2-Methyl-5-isopropylhexa-2,5-dienoyl-CoA => 3-Hydroxy-2,6-dimethyl-5-methylene-heptanoyl-CoA. cis-2-Methyl-5-isopropylhexa-2,5-dienoyl-CoA + H2O <=> 3-Hydroxy-2,6-dimethyl-5-methylene-heptanoyl-CoA (R06411, EC 4.2.1.17). Catalysed by 3-hydroxyacyl-CoA dehydrogenase / enoyl-CoA hydratase / 3-hydroxybutyryl-CoA epimerase: CAG99_01655.
  trans-2-Methyl-5-isopropylhexa-2,5-dienoyl-CoA => 3-Hydroxy-2,6-dimethyl-5-methylene-heptanoyl-CoA. trans-2-Methyl-5-isopropylhexa-2,5-dienoyl-CoA + H2O <=> 3-Hydroxy-2,6-dimethyl-5-methylene-heptanoyl-CoA (R06412, EC 4.2.1.17). Catalysed by 3-hydroxyacyl-CoA dehydrogenase / enoyl-CoA hydratase / 3-hydroxybutyryl-CoA epimerase: CAG99_01655.
